EMBL GEMs Virgibacillus subterraneus CGMCC 1 7734: Glycine and Serine Metabolism
Organism: Virgibacillus subterraneus CGMCC 1 7734
12 reactions and 14 genes.
The model file names no subsystems; reactions are grouped by the subsystem or pathway that their identifiers have in BiGG, VMH, KEGG or MetaCyc, so a group may be only a fragment of its pathway.

reaction | equation | compartment | EC | gene rule | PMID
Alanine glyoxylate aminotransferase  irreversible | L-Alanine + Glyoxylate ⇌ Glycine + Pyruvate | cytosol | 2.6.1.44 | WP_092504243.1 | -
Glycine hydroxymethyltransferase, reversible | L-Serine + 5,6,7,8-Tetrahydrofolate ⇌ Glycine + H2O + 5,10-Methylenetetrahydrofolate | cytosol | 2.1.2.1 | WP_092502266.1 | -
Glycine C-acetyltransferase | Acetyl-CoA + Glycine ⇌ L-2-Amino-3-oxobutanoate + Coenzyme A | cytosol | 2.3.1.37 | WP_092502160.1 | -
D-serine dehydrogenase | Nicotinamide adenine dinucleotide phosphate + D-Serine ⇌ 2-Aminomalonate semialdehyde + H+ + Nicotinamide adenine dinucleotide phosphate - reduced | cytosol | - | WP_092505225.1 | -
L-serine dehydrogenase | Nicotinamide adenine dinucleotide phosphate + L-Serine ⇌ 2-Aminomalonate semialdehyde + H+ + Nicotinamide adenine dinucleotide phosphate - reduced | cytosol | 1.1.1.276 | WP_092503885.1 or WP_092505225.1 | -
Glycerate kinase | ATP + (R)-Glycerate → D-Glycerate 2-phosphate + ADP + H+ | cytosol | 2.7.1.31 | WP_092505345.1 | -
Phosphoglycerate dehydrogenase | 3-Phospho-D-glycerate + Nicotinamide adenine dinucleotide → 3-Phosphohydroxypyruvate + H+ + Nicotinamide adenine dinucleotide - reduced | cytosol | 1.1.1.95 | WP_092502653.1 or WP_092504241.1 | -
Phosphoserine transaminase | 3-Phosphohydroxypyruvate + L-Glutamate → 2-Oxoglutarate + O-Phospho-L-serine | cytosol | 2.6.1.52 | - | -
Phosphoserine phosphatase (L-serine) | H2O + O-Phospho-L-serine → Phosphate + L-Serine | cytosol | 3.1.3.3 | WP_092505655.1 | -
L-serine deaminase | L-Serine → Ammonium + Pyruvate | cytosol | 4.3.1.19 | WP_092502765.1 or (WP_092505046.1 and WP_092505048.1) | -
D-serine deaminase | D-Serine → Ammonium + Pyruvate | cytosol | 4.3.1.18 | WP_092504887.1 | -
L-threonine dehydrogenase | Nicotinamide adenine dinucleotide + L-Threonine → L-2-Amino-3-oxobutanoate + H+ + Nicotinamide adenine dinucleotide - reduced | cytosol | 1.1.1.103 | WP_092502539.1 | -